Mureine biosynthesis in Neomicrococcus aestuarii B18

Genome GCF_001887245.1 (Actinomycetota); 11 of 11 orthologous groups present.

- MurA, UDP-N-acetylglucosamine enolpyruvyl transferase (COG0766; EC 2.5.1.7): BHE16_RS01545 (WP_071893393.1, 438 aa)
  phosphoenolpyruvate + UDP-N-acetyl-alpha-D-glucosamine = UDP-N-acetyl-3-O-(1-carboxyvinyl)-alpha-D-glucosamine + phosphate
- MurB, UDP-N-acetylmuramate dehydrogenase (COG0812; 1.3.1.98): BHE16_RS11315 (WP_071894929.1, 357 aa)
  UDP-N-acetyl-alpha-D-muramate + NADP(+) = UDP-N-acetyl-3-O-(1-carboxyvinyl)-alpha-D-glucosamine + NADPH + H(+)
- MurC, UDP-N-acetylmuramate-alanine ligase (COG0773; EC 6.3.2.8): BHE16_RS00405 (WP_071893206.1, 462 aa)
  UDP-N-acetyl-alpha-D-muramate + L-alanine + ATP = UDP-N-acetyl-alpha-D-muramoyl-L-alanine + ADP + phosphate + H(+)
- MurD, UDP-N-acetylmuramoylalanine-D-glutamate ligase (COG0771; EC 6.3.2.9): BHE16_RS00390 (WP_071893204.1, 511 aa)
  UDP-N-acetyl-alpha-D-muramoyl-L-alanine + D-glutamate + ATP = UDP-N-acetyl-alpha-D-muramoyl-L-alanyl-D-glutamate + ADP + phosphate + H(+)
- MurE, UDP-N-acetylmuramyl tripeptide synthase (COG0769; EC 6.3.2.13): BHE16_RS00375 (WP_071893201.1, 559 aa)
  UDP-N-acetyl-alpha-D-muramoyl-L-alanyl-D-glutamate + meso-2,6-diaminopimelate + ATP = UDP-N-acetyl-alpha-D-muramoyl-L-alanyl-gamma-D-glutamyl-meso-2,6-diaminopimelate + ADP + phosphate + H(+)
- MurF, UDP-N-acetylmuramyl pentapeptide synthase (COG0770; EC 6.3.2.10): BHE16_RS00380 (WP_071893202.1, 490 aa)
  UDP-N-acetyl-alpha-D-muramoyl-L-alanyl-gamma-D-glutamyl-L-lysine + D-alanyl-D-alanine + ATP = UDP-N-acetyl-alpha-D-muramoyl-L-alanyl-gamma-D-glutamyl-L-lysyl-D-alanyl-D-alanine + ADP + phosphate + H(+)
- Rfe, UDP-N-acetylmuramyl pentapeptide phosphotransferase/UDP-N-acetylglucosamine-1-phosphate transferase (COG0472; EC 2.7.8.13): BHE16_RS00385 (WP_071893203.1, 369 aa), BHE16_RS01190 (WP_071893336.1, 388 aa)
  UDP-N-acetyl-alpha-D-muramoyl-L-alanyl-gamma-D-glutamyl-L-lysyl-D-alanyl-D-alanine + di-trans,octa-cis-undecaprenyl phosphate = Mur2Ac(oyl-L-Ala-gamma-D-Glu-L-Lys-D-Ala-D-Ala)-di-trans,octa-cis-undecaprenyl diphosphate + UMP
- MurG, UDP-N-acetylglucosamine:LPS N-acetylglucosamine transferase (COG0707; EC 2.4.1.227): BHE16_RS00400 (WP_257786069.1, 380 aa)
  Mur2Ac(oyl-L-Ala-gamma-D-Glu-L-Lys-D-Ala-D-Ala)-di-trans,octa-cis-undecaprenyl diphosphate + UDP-N-acetyl-alpha-D-glucosamine = beta-D-GlcNAc-(1->4)-Mur2Ac(oyl-L-Ala-gamma-D-Glu-L-Lys-D-Ala-D-Ala)-di-trans,octa-cis-undecaprenyl diphosphate + UDP + H(+)
- MurI, Glutamate racemase (COG0796; EC 5.1.1.3): BHE16_RS01315 (WP_084636902.1, 321 aa)
  L-glutamate = D-glutamate
- DdlA, D-alanine-D-alanine ligase (COG1181; EC 6.3.2.4): BHE16_RS01560 (WP_071893396.1, 377 aa)
  2 D-alanine + ATP = D-alanyl-D-alanine + ADP + phosphate + H(+)
- Alr, Alanine racemase (COG0787; EC 5.1.1.1): BHE16_RS11720 (WP_071895409.1, 385 aa)
  L-alanine = D-alanine
